Organism: Drosophila melanogaster

Ligands in cell-cell communication lists:
BomS3 (Bomanin Short 3): listed by FlyPhoneDB2; other; low rank; prediction
BomS5 (Bomanin Short 5): listed by FlyPhoneDB2; other; low rank; prediction
BthD (Selenoprotein BthD): listed by FlyPhoneDB2; other; low rank; prediction

Receptor: CG7289